# Cell division > cell cycle organisation > cell cycle control > CYCLIN regulatory protein activities > regulatory protein (SDS)

Organism: Solanum lycopersicum
Source: MapMan bin assignment (MapMan store resource 539)

Genes assigned to this bin (1):
- Solyc04g008070

Identifier: 13.2.1.1.11
Parent bin: Cell division > cell cycle organisation > cell cycle control > CYCLIN regulatory protein activities
